# Cell cycle organisation > DNA replication > initiation > MCM8-9 auxiliary complex > component MCM8

Organism: Brassica napus
Source: MapMan bin assignment (PLAZA 5.0)

Genes assigned to this bin (2):
- A05p39400
- C05p58430

Identifier: 13.2.2.2.1
Parent bin: Cell cycle organisation > DNA replication > initiation > MCM8-9 auxiliary complex
